One subsystem of Eremothecium_sinecaudum (Yeast-Species-GEMs, models), a genome-scale metabolic model of Eremothecium sinecaudum: 25 reactions and 17 genes.

- 1-pyrroline-5-carboxylate + 2 H2O + NAD <-> H+ + L-glutamate + NADH in the mitochondrion. 1-pyrroline-5-carboxylate dehydrogenase (EC 1.2.1.88), encoded by A0A109UXD0_9SACH.
- L-glutamate + oxaloacetate -> 2-oxoglutarate + L-aspartate in the mitochondrion. aspartate transaminase (EC 2.6.1.1), encoded by A0A125RDX8_9SACH.
- 2-oxoglutarate + L-alanine <-> L-glutamate + pyruvate in the mitochondrion. L-alanine transaminase (EC 2.6.1.2), encoded by AW171_hschr2447 [A0A120K115_9SACH].
- 2-oxoglutarate + erythro-4-hydroxy-L-glutamic acid -> 4-hydroxy-2-oxoglutarate + L-glutamate in the mitochondrion. L-erythro-4-hydroxyglutamate:2-oxoglutarate aminotransferase (EC 2.6.1.1), encoded by A0A125RDX8_9SACH.
- 5'-phosphoribosyl-4-(N-succinocarboxamide)-5-aminoimidazole -> AICAR + fumarate in the cytoplasm. adenylosuccinate lyase (AICAR) (EC 4.3.2.2), encoded by A0A109UX25_9SACH.
- adenylo-succinate <-> AMP + fumarate in the cytoplasm. adenylosuccinate lyase (EC 4.3.2.2), encoded by A0A109UX25_9SACH.
- (N(omega)-L-arginino)succinic acid <-> fumarate + L-arginine in the cytoplasm. argininosuccinate lyase (EC 4.3.2.1), encoded by A0A109V016_9SACH.
- 1-pyrroline-3-hydroxy-5-carboxylic acid + 2 H2O + NAD <-> erythro-4-hydroxy-L-glutamic acid + H+ + NADH in the mitochondrion. L-1-pyrroline-3-hydroxy-5-carboxylate dehydrogenase (EC 1.2.1.88), encoded by A0A109UXD0_9SACH.
- H2O + L-4-hydroxyglutamic semialdehyde + NAD <-> erythro-4-hydroxy-L-glutamic acid + 2 H+ + NADH in the mitochondrion. L-4-hydroxyglutamate semialdehyde dehydrogenase (EC 1.2.1.88), encoded by A0A109UXD0_9SACH.
- H2O + NADP(+) + succinic semialdehyde -> 2 H+ + NADPH + succinate in the cytoplasm. succinate-semialdehyde dehydrogenase (NADP) (EC 1.2.1.16), encoded by A0A109UYA4_9SACH.
- GTP + IMP + L-aspartate -> adenylo-succinate + GDP + 2 H+ + phosphate in the cytoplasm. adenylosuccinate synthase (EC 6.3.4.4), encoded by A0A109UXP3_9SACH.
- ATP + L-aspartate + L-citrulline <-> (N(omega)-L-arginino)succinic acid + AMP + diphosphate + H+ in the cytoplasm. argininosuccinate synthase (EC 6.3.4.5), encoded by A0A120K181_9SACH.
- ATP + H2O + L-aspartate + L-glutamine -> AMP + diphosphate + H+ + L-asparagine + L-glutamate in the cytoplasm. asparagine synthase (glutamine-hydrolysing) (EC 6.3.5.4), encoded by AW171_hschr63947 [A0A120K2L7_9SACH].
- H2O + L-asparagine -> ammonium + L-aspartate in the cytoplasm. L-asparaginase (EC 3.5.1.1), encoded by A0A120K1U2_9SACH.
- carbamoyl phosphate + L-aspartate -> H+ + N-carbamoyl-L-aspartate + phosphate in the cytoplasm. aspartate carbamoyltransferase (EC 2.1.3.2, 6.3.5.5), encoded by A0A120K188_9SACH.
- 2-oxoglutarate + L-aspartate <-> L-glutamate + oxaloacetate in the cytoplasm. aspartate transaminase (EC 2.6.1.1), encoded by A0A0X8HUJ6_9SACH or A0A125RDX8_9SACH.
- H2O + L-glutamate + NAD -> 2-oxoglutarate + ammonium + H+ + NADH in the cytoplasm. glutamate dehydrogenase (NAD) (EC 1.4.1.2), encoded by A0A0X8HVJ3_9SACH.
- 2-oxoglutarate + H+ + L-glutamine + NADH -> 2 L-glutamate + NAD in the cytoplasm. glutamate synthase (NADH2) (EC 1.4.1.14), encoded by A0A109UYQ4_9SACH.
- ammonium + ATP + L-glutamate -> ADP + H+ + L-glutamine + phosphate in the cytoplasm. glutamine synthetase (EC 6.3.1.2), encoded by A0A0X8HWV9_9SACH.
- D-fructose 6-phosphate + L-glutamine -> alpha-D-glucosamine 6-phosphate + L-glutamate in the cytoplasm. glutamine-fructose-6-phosphate transaminase (EC 2.6.1.16), encoded by AW171_hschr2389 [A0A109UX04_9SACH].
- H2O + L-glutamine + PRPP -> 5-phosphoribosylamine + diphosphate + L-glutamate in the cytoplasm. phosphoribosylpyrophosphate amidotransferase (EC 2.4.2.14), encoded by A0A0X8HV53_9SACH.
- 2-oxoglutarate + erythro-4-hydroxy-L-glutamic acid -> 4-hydroxy-2-oxoglutarate + L-glutamate in the cytoplasm. L-erythro-4-hydroxyglutamate:2-oxoglutarate aminotransferase (EC 2.6.1.1), encoded by A0A0X8HUJ6_9SACH.
- 2-oxoglutarate + L-aspartate <-> L-glutamate + oxaloacetate in the peroxisome. aspartate transaminase (EC 2.6.1.1), encoded by A0A0X8HUJ6_9SACH.
- 3-(4-hydroxyphenyl)pyruvate + L-glutamate -> 2-oxoglutarate + L-tyrosine in the peroxisome. tyrosine transaminase (EC 2.6.1.1), encoded by A0A0X8HUJ6_9SACH.
- 2-oxoglutarate + erythro-4-hydroxy-L-glutamic acid -> 4-hydroxy-2-oxoglutarate + L-glutamate in the peroxisome. L-erythro-4-hydroxyglutamate:2-oxoglutarate aminotransferase (EC 2.6.1.1), encoded by A0A0X8HUJ6_9SACH.

Subsystem: Alanine, aspartate and glutamate metabolism